A KEGG organism pathway
Organism: Marinobacterium aestuarii (Prokaryotes > Bacteria > other Gammaproteobacteria > Marinobacterium)
Derived from the reference map by orthology, which does not show that the pathway is active here.

## Reaction sequence 1
1) Catechol => cis,cis-Muconate. Catechol + Oxygen <=> cis,cis-Muconate (R00817, EC 1.13.11.1). Catalysed by catechol 1,2-dioxygenase: A8C75_13495.
2) cis,cis-Muconate <=> (S)-5-Oxo-2,5-dihydrofuran-2-acetate (R06989, EC 5.5.1.1). Catalysed by muconate cycloisomerase: A8C75_13505.
3) (S)-5-Oxo-2,5-dihydrofuran-2-acetate <=> 2-Oxo-2,3-dihydrofuran-5-acetate (R06990, EC 5.3.3.4). Catalysed by muconolactone D-isomerase: A8C75_13500.
4) 2-Oxo-2,3-dihydrofuran-5-acetate => 3-Oxoadipate. 2-Oxo-2,3-dihydrofuran-5-acetate + H2O <=> 3-Oxoadipate (R02991, EC 3.1.1.24). Catalysed by 3-oxoadipate enol-lactonase / 4-carboxymuconolactone decarboxylase: A8C75_03785.

## Reaction sequence 2
1) Benzene => Phenol. Benzene + Oxygen + NADH + H+ <=> Phenol + NAD+ + H2O (R10042, EC 1.14.13.244). Catalysed by phenol/toluene 2-monooxygenase (NADH) P3/A3: A8C75_10405; phenol/toluene 2-monooxygenase (NADH) P1/A1: A8C75_10395; phenol/toluene 2-monooxygenase (NADH) P2/A2: A8C75_10400; phenol/toluene 2-monooxygenase (NADH) P4/A4: A8C75_10410; phenol/toluene 2-monooxygenase (NADH) P5/A5: A8C75_10415; phenol/toluene 2-monooxygenase (NADH) P0/A0: A8C75_10390.
2) Phenol => Catechol. Phenol + Oxygen + NADH + H+ <=> Catechol + NAD+ + H2O (R10043, EC 1.14.13.244). Catalysed by phenol/toluene 2-monooxygenase (NADH) P3/A3: A8C75_10405; phenol/toluene 2-monooxygenase (NADH) P1/A1: A8C75_10395; phenol/toluene 2-monooxygenase (NADH) P2/A2: A8C75_10400; phenol/toluene 2-monooxygenase (NADH) P4/A4: A8C75_10410; phenol/toluene 2-monooxygenase (NADH) P5/A5: A8C75_10415; phenol/toluene 2-monooxygenase (NADH) P0/A0: A8C75_10390.

## Further reactions
  Cyclohexane-1-carboxylate => trans-4-Hydroxycyclohexanecarboxylate. Cyclohexane-1-carboxylate + 2 Reduced ferredoxin + Oxygen + 2 H+ <=> trans-4-Hydroxycyclohexanecarboxylate + 2 Oxidized ferredoxin + H2O (R13327, EC 1.14.15.40). Catalysed by 3-phenylpropionate/trans-cinnamate dioxygenase ferredoxin reductase component: A8C75_03260, A8C75_19370; ferredoxin, 2Fe-2S: A8C75_06195, A8C75_14320, A8C75_19365.
  2-Hydroxymuconate <=> gamma-Oxalocrotonate (R03966, EC 5.3.2.6). Catalysed by 4-oxalocrotonate tautomerase: A8C75_22010.
  3-Oxoadipyl-CoA => Succinyl-CoA + Acetyl-CoA. Succinyl-CoA + Acetyl-CoA <=> CoA + 3-Oxoadipyl-CoA (R00829, EC 2.3.1.16, 2.3.1.174). Catalysed by acetyl-CoA acyltransferase: fadA (A8C75_18700), A8C75_19260; 3-oxoadipyl-CoA thiolase: A8C75_03755, A8C75_10065.
  3-Oxoadipate => Succinyl-CoA. 3-Oxoadipate + Acetyl-CoA <=> Acetoacetate + Succinyl-CoA (R13360, EC 2.3.1.318). Catalysed by 3-oxoadipate:acetyl-CoA acetyltransferase: A8C75_03770.
  3,4-Dihydroxybenzoate => 3-Carboxy-cis,cis-muconate. 3,4-Dihydroxybenzoate + Oxygen <=> 3-Carboxy-cis,cis-muconate (R01631, EC 1.13.11.3). Catalysed by protocatechuate 3,4-dioxygenase, alpha subunit: A8C75_03775; protocatechuate 3,4-dioxygenase, beta subunit: A8C75_03780.
  3-Carboxy-cis,cis-muconate => 2-Carboxy-2,5-dihydro-5-oxofuran-2-acetate. 2-Carboxy-2,5-dihydro-5-oxofuran-2-acetate <=> 3-Carboxy-cis,cis-muconate (R03307, EC 5.5.1.2). Catalysed by 3-carboxy-cis,cis-muconate cycloisomerase: A8C75_03750.
  2-Carboxy-2,5-dihydro-5-oxofuran-2-acetate <=> 2-Oxo-2,3-dihydrofuran-5-acetate. 2-Carboxy-2,5-dihydro-5-oxofuran-2-acetate <=> 2-Oxo-2,3-dihydrofuran-5-acetate + CO2 (R03470, EC 4.1.1.44). Catalysed by 4-carboxymuconolactone decarboxylase: A8C75_02715, A8C75_06110, A8C75_08870; 3-oxoadipate enol-lactonase / 4-carboxymuconolactone decarboxylase: A8C75_03785.
  4-Hydroxybenzoate <=> 3,4-Dihydroxybenzoate. 4-Hydroxybenzoate + Oxygen + NADPH + H+ <=> 3,4-Dihydroxybenzoate + NADP+ + H2O (R01298, EC 1.14.13.2). Catalysed by p-hydroxybenzoate 3-monooxygenase: A8C75_03925.
  4-Hydroxybenzoyl-CoA => 4-Hydroxybenzoate. 4-Hydroxybenzoyl-CoA + H2O <=> 4-Hydroxybenzoate + CoA (R01301, EC 3.1.2.23). Catalysed by 4-hydroxybenzoyl-CoA thioesterase: A8C75_04825.
  3-Hydroxypimeloyl-CoA => 3-Oxopimeloyl-CoA. 3-Hydroxypimeloyl-CoA + NAD+ <=> 3-Oxopimeloyl-CoA + NADH + H+ (R05305, EC 1.1.1.35). Catalysed by 3-hydroxyacyl-CoA dehydrogenase / enoyl-CoA hydratase / 3-hydroxybutyryl-CoA epimerase / enoyl-CoA isomerase: A8C75_13725, A8C75_18705.
  3-Oxopimeloyl-CoA => Glutaryl-CoA. 3-Oxopimeloyl-CoA + CoA <=> Glutaryl-CoA + Acetyl-CoA (R05586, EC 2.3.1.16). Catalysed by acetyl-CoA acyltransferase: fadA, A8C75_19260.
  Glutaryl-CoA => Crotonoyl-CoA. Glutaryl-CoA + Electron-transferring flavoprotein <=> Crotonoyl-CoA + Reduced electron-transferring flavoprotein + CO2 (R02488, EC 1.3.8.6). Catalysed by glutaryl-CoA dehydrogenase: A8C75_15810.
  Crotonoyl-CoA => (S)-3-Hydroxybutanoyl-CoA. (S)-3-Hydroxybutanoyl-CoA <=> Crotonoyl-CoA + H2O (R03026, EC 4.2.1.17). Catalysed by enoyl-CoA hydratase: A8C75_10085; 3-hydroxyacyl-CoA dehydrogenase / enoyl-CoA hydratase / 3-hydroxybutyryl-CoA epimerase / enoyl-CoA isomerase: A8C75_13725, A8C75_18705.
  (S)-3-Hydroxybutanoyl-CoA => Acetoacetyl-CoA. (S)-3-Hydroxybutanoyl-CoA + NADP+ <=> Acetoacetyl-CoA + NADPH + H+ (R01976, EC 1.1.1.157). Catalysed by 3-hydroxybutyryl-CoA dehydrogenase: A8C75_10075, A8C75_19265.
  Acetoacetyl-CoA => Acetyl-CoA. 2 Acetyl-CoA <=> CoA + Acetoacetyl-CoA (R00238, EC 2.3.1.16, 2.3.1.9). Catalysed by acetyl-CoA C-acetyltransferase: A8C75_06910, A8C75_10520, A8C75_22200; acetyl-CoA acyltransferase: fadA, A8C75_19260.
  Glutaconyl-1-CoA => Crotonoyl-CoA. Glutaconyl-1-CoA <=> Crotonoyl-CoA + CO2 (R03028, EC 1.3.8.6, 7.2.4.5). Catalysed by carboxybiotin decarboxylase: A8C75_03500.
  3-Hydroxybenzoate => 2,5-Dihydroxybenzoate. 3-Hydroxybenzoate + Oxygen + NADH + H+ <=> 2,5-Dihydroxybenzoate + NAD+ + H2O (R02589, EC 1.14.13.24). Catalysed by 3-hydroxybenzoate 6-monooxygenase: A8C75_13630.
  Benzoate => (1R,6S)-1,6-Dihydroxycyclohexa-2,4-diene-1-carboxylate. Benzoate + NADH + H+ + Oxygen <=> (1R,6S)-1,6-Dihydroxycyclohexa-2,4-diene-1-carboxylate + NAD+ (R05621, EC 1.14.12.10). Catalysed by benzoate/toluate 1,2-dioxygenase subunit alpha: A8C75_10495; benzoate/toluate 1,2-dioxygenase subunit beta: A8C75_10500; benzoate/toluate 1,2-dioxygenase reductase component: A8C75_10505.
  (1R,6S)-1,6-Dihydroxycyclohexa-2,4-diene-1-carboxylate => Catechol. (1R,6S)-1,6-Dihydroxycyclohexa-2,4-diene-1-carboxylate + NAD+ <=> Catechol + NADH + CO2 + H+ (R00813, EC 1.3.1.25). Catalysed by dihydroxycyclohexadiene carboxylate dehydrogenase: benD (A8C75_10510).
  Benzoate => (1R,6S)-1,6-Dihydroxycyclohexa-2,4-diene-1-carboxylate. Benzoate + NADPH + H+ + Oxygen <=> (1R,6S)-1,6-Dihydroxycyclohexa-2,4-diene-1-carboxylate + NADP+ (R05622, EC 1.14.12.10). Catalysed by benzoate/toluate 1,2-dioxygenase subunit alpha: A8C75_10495; benzoate/toluate 1,2-dioxygenase subunit beta: A8C75_10500; benzoate/toluate 1,2-dioxygenase reductase component: A8C75_10505.

## Compounds on the reference map, across all species
Pyruvate; Acetyl-CoA; Oxaloacetate; Acetaldehyde; Catechol; Succinyl-CoA; Phenol; 4-Hydroxybenzoate; Benzoate; 2,3-Dihydroxybenzoate; 3,4-Dihydroxybenzoate; Acetoacetyl-CoA; Benzoyl-CoA; Glutaryl-CoA; Hydroquinone; 3-Hydroxybenzoate; 2-Hydroxy-2,4-pentadienoate; 2,5-Dihydroxybenzoate; 2-Hydroxymuconate semialdehyde; 3-Oxoadipate; Crotonoyl-CoA; Pimeloyl-CoA; (S)-3-Hydroxybutanoyl-CoA; 3-Carboxy-cis,cis-muconate; 2-Carboxy-2,5-dihydro-5-oxofuran-2-acetate; Benzene; Resorcinol; 2-Maleylacetate; 3-Oxoadipyl-CoA; Glutaconyl-1-CoA; cis,cis-Muconate; 2-Hydroxymuconate; 4-Methoxybenzoate; Benzene-1,2,4-triol; 4-Hydroxybenzoyl-CoA; gamma-Oxalocrotonate; 2-Oxo-2,3-dihydrofuran-5-acetate; 4-Hydroxy-2-oxopentanoate; 2-Pyrone-4,6-dicarboxylate; 3-Hydroxy-cis,cis-muconate; 4-Oxocyclohexanecarboxylate; cis-1,2-Dihydrobenzene-1,2-diol; 4-Carboxy-4-hydroxy-2-oxoadipate; (1E,3E)-4-Hydroxybuta-1,3-diene-1,2,4-tricarboxylate; trans-4-Hydroxycyclohexanecarboxylate; (1E)-4-Oxobut-1-ene-1,2,4-tricarboxylate; 3-Carboxy-2-hydroxymuconate semialdehyde; 4-Carboxy-2-hydroxymuconate semialdehyde; 3-Carboxy-2,5-dihydro-5-oxofuran-2-acetate; 2-Hydroxy-2-hydropyrone-4,6-dicarboxylate; Parapyruvate; 4-Methylene-2-oxoglutarate; (1R,6S)-1,6-Dihydroxycyclohexa-2,4-diene-1-carboxylate; Cyclohexa-1,5-diene-1-carbonyl-CoA; 2-Aminobenzenesulfonate; 3-Sulfocatechol; 3-Hydroxypimeloyl-CoA; 3-Oxopimeloyl-CoA; 6-Carboxyhex-2-enoyl-CoA; 6-Hydroxycyclohex-1-ene-1-carbonyl-CoA; Cyclohexa-2,5-diene-1-carbonyl-CoA; Cyclohexa-1,4-diene-1-carbonyl-CoA; Cyclohex-1-ene-1-carbonyl-CoA; 2-Hydroxycyclohexane-1-carbonyl-CoA; 2-Oxocyclohexane-1-carbonyl-CoA; 6-Oxocyclohex-1-ene-1-carbonyl-CoA; Cyclohexane-1-carboxylate; Cyclohexane-1-carbonyl-CoA; 5-Carboxy-2-pentenoyl-CoA; (S)-5-Oxo-2,5-dihydrofuran-2-acetate; 3,4-Didehydroadipyl-CoA; 3,4-Didehydroadipyl-CoA semialdehyde; 2,3-Epoxy-2,3-dihydrobenzoyl-CoA; 2,6-Dihydroxybenzoate; cis-4-Hydroxycyclohexane-1-carboxylate; 4-Oxocyclohex-2-ene-1-carboxylate; 4-Oxocyclohex-2,5-dienecarboxylate

Name of this pathway: Benzoate degradation - Marinobacterium aestuarii
KEGG pathway mars00362
Class: Metabolism > Xenobiotics biodegradation and metabolism

## Modules complete in this genome
  Benzene degradation, benzene => catechol (M00548)
  Benzoate degradation, benzoate => catechol / methylbenzoate => methylcatechol (M00551)
  Catechol ortho-cleavage, catechol => 3-oxoadipate (M00568)

## Related pathways
  Glycolysis / Gluconeogenesis; Citrate cycle (TCA cycle); Tyrosine metabolism; Phenylalanine metabolism; Chlorocyclohexane and chlorobenzene degradation; Aminobenzoate degradation; Folate biosynthesis
